One subsystem of 9601 (GEMsforTrophicLevels), a genome-scale metabolic model of Pongo abelii: 17 reactions and 28 genes.

1. HMR_3933, EC 1.1.1.284
   formylglutathione + H+ + NADH ⇌ hydroxymethylglutathione + NAD+  (cytosol)
   Genes: ADH5
   Evidence: PMID 18288723

2. HMR_3937, EC 3.1.2.12
   formylglutathione + H2O → formate + GSH + H+  (cytosol)
   Genes: ESD
   Evidence: PMID 18288723

3. HMR_4116, EC 1.11.1.9, 1.11.1.15
   2 GSH + H2O2 → GSSG + 2 H2O  (cytosol)
   Genes: GPX7 or PRDX1 or PRDX3 or PRDX5 or GPX2 or PRDX2 or LOC100447051 or ENSPPYG00000015467 or GPX3 or GPX6 or GPX1
   Evidence: PMID 12427732, 2229017, 25178, 28781, 4209402, 6882790, 7437054

4. HMR_3868, EC 1.8.1.7
   GSSG + H+ + NADH → 2 GSH + NAD+  (cytosol)
   Genes: GSR
   Evidence: PMID 10781871, 12821209, 237878, 31912, 4380255, 8981046, 9621574

5. HMR_4175, EC 2.3.2.2, 3.4.11.4
   GSH + H2O → cys-gly + glutamate  (cytosol)
   Genes: GGT6 or GGT7 or LOC100441042 or LOC100441416 or LOC100448415
   Evidence: PMID 1968061, 3511062

6. HMR_4328, EC 3.4.11.1, 3.4.11.2
   cys-gly + H2O → cysteine + glycine  (cytosol)
   Genes: ANPEP or NPEPPS or LAP3
   Evidence: PMID 16189153, 9751082

7. HMR_4324, EC 6.3.2.2
   ATP + cysteine + glutamate → ADP + gamma-glutamyl-cysteine + H+ + Pi  (cytosol)
   Genes: ENSPPYG00000001143 and GCLC
   Evidence: PMID 10218110, 10978506

8. HMR_4326, EC 6.3.2.3
   ATP + gamma-glutamyl-cysteine + glycine → ADP + GSH + H+ + Pi  (cytosol)
   Genes: GSS
   Evidence: PMID 10978506, 11080313, 2888673

9. HMR_8769, EC 2.3.2.2
   alanine [cytosol] + GSH [cytosol] → (5-L-glutamyl)-L-amino acid [extracellular] + cys-gly [extracellular]
   Genes: GGT6 or GGT7 or LOC100441042 or LOC100441416 or LOC100448415

10. HMR_8770, EC 2.3.2.4
   (5-L-glutamyl)-L-amino acid [extracellular] → 5-oxoproline [cytosol] + alanine [cytosol]
   Genes: GGACT or GGCT

11. HMR_3889, EC 3.5.2.9
   5-oxoproline + ATP + 2 H2O → ADP + glutamate + H+ + Pi  (cytosol)
   Genes: OPLAH
   Evidence: PMID 10078874, 9516961

12. HMR_4329, EC 3.4.11.1, 3.4.11.2
   cys-gly + H2O → cysteine + glycine  (extracellular)
   Genes: ANPEP or NPEPPS or LAP3
   Evidence: PMID 16189153, 9751082

13. HMR_4708, EC 2.3.2.4
   gamma-glutamyl-cysteine → 5-oxoproline + cysteine  (cytosol)
   Genes: GGACT or GGCT
   Evidence: PMID 6137189

14. HMR_4120, EC 1.11.1.9, 1.11.1.15
   2 GSH + H2O2 → GSSG + 2 H2O  (extracellular)
   Genes: GPX7 or PRDX1 or PRDX3 or PRDX5 or GPX2 or PRDX2 or LOC100447051 or ENSPPYG00000015467 or GPX3 or GPX6 or GPX1
   Evidence: PMID 12427732, 2229017, 25178, 28781, 4209402, 6882790, 7437054

15. HMR_4176, EC 2.3.2.2, 3.4.11.4
   GSH + H2O → cys-gly + glutamate  (extracellular)
   Genes: GGT6 or GGT7 or LOC100441042 or LOC100441416 or LOC100448415
   Evidence: PMID 1968061, 3511062

16. HMR_3869, EC 1.8.1.7
   GSSG + H+ + NADH → 2 GSH + NAD+  (mitochondria)
   Genes: GSR
   Evidence: PMID 10781871, 12821209, 237878, 31912, 4380255, 8981046, 9621574

17. HMR_4121, EC 1.11.1.9, 1.11.1.15
   2 GSH + H2O2 → GSSG + 2 H2O  (mitochondria)
   Genes: GPX7 or PRDX1 or PRDX3 or PRDX5 or GPX2 or PRDX2 or LOC100447051 or ENSPPYG00000015467 or GPX3 or GPX6 or GPX1
   Evidence: PMID 12427732, 2229017, 25178, 28781, 4209402, 6882790, 7437054

Subsystem: Glutathione metabolism